KBase model GCF_001022135.1: One carbon pool by folate
Organism: Phytobacter ursingii
7 reactions and 6 genes.
The model file names no subsystems; reactions are grouped by the subsystem or pathway that their identifiers have in BiGG, VMH, KEGG or MetaCyc, so a group may be only a fragment of its pathway.

1. 5-methyltetrahydrofolate:NADP+ oxidoreductase (rxn00910_c0), EC 1.5.1.20
   NADP + 5-Methyltetrahydrofolate ⇌ NADPH + H+ + 5-10-Methylenetetrahydrofolate  (cytosol)
   Genes: AB182_RS24485

2. 5,10-methylenetetrahydrofolate:NADP+ oxidoreductase (rxn00907_c0), EC 1.5.1.5
   NADP + 5-10-Methylenetetrahydrofolate ⇌ NADPH + 5-10-Methenyltetrahydrofolate  (cytosol)
   Genes: AB182_RS19320

3. 5,10-Methenyltetrahydrofolate 5-hydrolase(decyclizing) (rxn01211_c0), EC 3.5.4.9
   H2O + 5-10-Methenyltetrahydrofolate ⇌ H+ + 10-Formyltetrahydrofolate  (cytosol)
   Genes: AB182_RS19320

4. 5-methyltetrahydrofolate:NAD+ oxidoreductase (rxn04954_c0), EC 1.5.1.20
   NAD + 5-Methyltetrahydrofolate ⇌ NADH + H+ + 5-10-Methylenetetrahydrofolate  (cytosol)
   Genes: AB182_RS24485

5. 5-Formyltetrahydrofolate cyclo-ligase (ADP-forming) (rxn01653_c0), EC 6.3.3.2
   ATP + 5-Formyltetrahydrofolate → ADP + Phosphate + 5-10-Methenyltetrahydrofolate  (cytosol)
   Genes: AB182_RS03760

6. 5,6,7,8-Tetrahydrofolate:NADP+ oxidoreductase (rxn00686_c0), EC 1.5.1.3
   NADP + Tetrahydrofolate ⇌ NADPH + H+ + Dihydrofolate  (cytosol)
   Genes: AB182_RS10720 or (AB182_RS21470 and AB182_RS03125)

7. Dihydrofolate:NADP+ oxidoreductase (rxn01602_c0), EC 1.5.1.3
   NADP + Dihydrofolate ⇌ NADPH + H+ + Folate  (cytosol)
   Genes: AB182_RS10720 or (AB182_RS21470 and AB182_RS03125)